A KEGG organism pathway
Organism: Thalassospira lucentensis (Prokaryotes > Bacteria > Alphaproteobacteria > Thalassospira)
Projected from a reference pathway through KEGG orthologs, so not all of it need apply to this organism.

## Reactions
  Formaldehyde => Formate. Formaldehyde + NAD+ + H2O <=> Formate + NADH + H+ (R00604, EC 1.2.1.46). Catalysed by glutathione-independent formaldehyde dehydrogenase: fdhA (R1T41_21920).
  Chloroacetaldehyde => Chloroacetic acid. Chloroacetaldehyde + NAD+ + H2O <=> Chloroacetic acid + NADH + H+ (R05286, EC 1.2.1.3). Catalysed by aldehyde dehydrogenase (NAD+): R1T41_04760, R1T41_04935, R1T41_18660.
  Chloroacetic acid => Glycolate. Chloroacetic acid + H2O <=> Glycolate + Hydrochloric acid (R05287, EC 3.8.1.2, 3.8.1.3). Catalysed by 2-haloacid dehalogenase: R1T41_18830; haloacetate dehalogenase: R1T41_13575.
  trans-3-Chloro-2-propene-1-ol => trans-3-Chloroallyl aldehyde. trans-3-Chloro-2-propene-1-ol + NAD+ <=> trans-3-Chloroallyl aldehyde + NADH + H+ (R05233, EC 1.1.1.1). Catalysed by alcohol dehydrogenase: R1T41_03980; S-(hydroxymethyl)glutathione dehydrogenase / alcohol dehydrogenase: R1T41_05745; alcohol dehydrogenase, propanol-preferring: R1T41_03980, adhP (R1T41_20820).
  trans-3-Chloroallyl aldehyde => trans-3-Chloroacrylic acid. trans-3-Chloroallyl aldehyde + H2O <=> trans-3-Chloroacrylic acid + 2 H+ (R05237, EC 1.2.1.3). Catalysed by aldehyde dehydrogenase (NAD+): R1T41_04760, R1T41_04935, R1T41_18660.
  cis-3-Chloro-2-propene-1-ol => cis-3-Chloroallyl aldehyde. cis-3-Chloro-2-propene-1-ol + NAD+ <=> cis-3-Chloroallyl aldehyde + NADH + H+ (R05234, EC 1.1.1.1). Catalysed by alcohol dehydrogenase: R1T41_03980; S-(hydroxymethyl)glutathione dehydrogenase / alcohol dehydrogenase: R1T41_05745; alcohol dehydrogenase, propanol-preferring: R1T41_03980, adhP.
  cis-3-Chloroallyl aldehyde => cis-3-Chloroacrylic acid. cis-3-Chloroallyl aldehyde + H2O <=> cis-3-Chloroacrylic acid + 2 H+ (R05238, EC 1.2.1.3). Catalysed by aldehyde dehydrogenase (NAD+): R1T41_04760, R1T41_04935, R1T41_18660.

The pathway described above: Chloroalkane and chloroalkene degradation - Thalassospira lucentensis
KEGG pathway tlu00625
Class: Metabolism > Xenobiotics biodegradation and metabolism
